Klebsiella michiganensis K516
=============================

Carbohydrate-active enzymes of this genome, by CAZy family (locus or protein name [GenBank protein]).
Taxonomy ID: 1134687
Lineage: cellular organisms; Bacteria; Pseudomonadati; Pseudomonadota; Gammaproteobacteria; Enterobacterales; Enterobacteriaceae; Klebsiella
Glycoside Hydrolases (GH) in 90 proteins; GlycosylTransferases (GT) in 51 proteins; Polysaccharide Lyases (PL) in 7 proteins; Carbohydrate Esterases (CE) in 5 proteins; Auxiliary Activitys (AA) in 1 proteins; Carbohydrate-Binding Modules (CBM) in 22 proteins

GH1 (9): CF000_09870 [ASK73385.1]; CF000_11165 [ASK73614.1]; CF000_04445 [ASK72411.1]; CF000_11080 [ASK73597.1]; CF000_25135 [ASK76132.1]; CF000_12825 [ASK73924.1]; CF000_12185 [ASK73803.1]; CF000_08340 [ASK73108.1]; CF000_27145 [ASK76492.1]
GH2 (1): CF000_03895 (LacZ) [ASK72310.1]
GH3 (4): CF000_00730 [ASK71731.1]; CF000_06045 [ASK72694.1]; CF000_08300 [ASK73100.1]; CF000_29505 [ASK77283.1]
GH4 (6): CF000_07185 [ASK72895.1]; CF000_00575 [ASK71702.1]; CF000_16650 [ASK74625.1]; CF000_20090 [ASK75236.1]; CF000_28540 [ASK76737.1]; CF000_17040 [ASK74697.1]
GH5+CBM35 (1): CF000_11170 [ASK73615.1]
GH8 (2): CF000_15975 [ASK74501.1]; CF000_15915 [ASK77164.1]
GH13 (5): CF000_06760 [ASK72825.1]; CF000_16215 [ASK74544.1]; CF000_20100 (TreC) [ASK75238.1]; CF000_02910 (TreY) [ASK72124.1]; CF000_04690 [ASK72453.1]
GH18 (1): CF000_00350 [ASK71660.1]
GH18+CBM5 (2): CF000_21635 [ASK75493.1]; CF000_25780 [ASK76246.1]
GH19+CBM73 (1): CF000_22695 [ASK75694.1]
GH23 (6): CF000_27490 [ASK77262.1]; CF000_21485 [ASK75465.1]; CF000_06065 (EmtA) [ASK72698.1]; CF000_10205 [ASK73446.1]; CF000_19140 [ASK75062.1]; CF000_13135 [ASK73980.1]
GH23+CBM50+CBM50 (1): CF000_22840 [ASK75713.1]
GH24 (1): CF000_15850 [ASK74479.1]
GH28 (3): CF000_25030 [ASK76113.1]; CF000_09895 [ASK73390.1]; CF000_23505 [ASK75827.1]
GH31 (2): CF000_16700 [ASK74635.1]; CF000_27170 [ASK76497.1]
GH32 (3): CF000_12275 [ASK73820.1]; CF000_17775 [ASK74831.1]; CF000_25160 [ASK76136.1]
GH32+CBM38+GH32 (1): CF000_25355 [ASK76173.1]
GH33 (1): CF000_03735 [ASK72279.1]
GH36 (1): CF000_17675 [ASK74814.1]
GH37 (2): CF000_06060 (TreA) [ASK72697.1]; CF000_15840 (TreF) [ASK74477.1]
GH42 (2): CF000_24205 [ASK75963.1]; CF000_19895 [ASK75202.1]
GH43 (1): CF000_22185 [ASK75598.1]
GH43+CBM91 (3): CF000_13785 [ASK74098.1]; CF000_01300 [ASK71830.1]; CF000_17555 [ASK74790.1]
GH53 (1): CF000_24200 [ASK75962.1]
GH63 (1): CF000_13705 [ASK74083.1]
GH77 (1): CF000_15210 [ASK74357.1]
GH78 (1): CF000_02420 [ASK72032.1]
GH88 (2): CF000_17580 [ASK74795.1]; CF000_28435 [ASK76717.1]
GH91 (1): CF000_17780 [ASK74832.1]
GH102 (1): CF000_11795 [ASK73732.1]
GH103 (1): CF000_10995 [ASK73580.1]
GH104 (1): CF000_07900 [ASK73029.1]
GH105 (2): CF000_06595 [ASK72797.1]; CF000_09905 [ASK73392.1]
GH108 (5): CF000_21625 [ASK75491.1]; CF000_29890 [ASK76981.1]; CF000_27380 [ASK76534.1]; CF000_01590 [ASK71881.1]; CF000_24710 [ASK76054.1]
GH127 (1): CF000_16285 [ASK74557.1]
GH186 (2): CF000_29265 (MdoG) [ASK76866.1]; CF000_02085 (MdoD) [ASK71973.1]
GHnc (5): CF000_16205 [ASK74543.1]; CF000_30680 [ASK77380.1]; CF000_31585 [ASK77538.1]; CF000_31420 [ASK77505.1]; CF000_29450 [ASK76899.1]
GT2 (15): CF000_07495 [ASK72953.1]; CF000_15550 [ASK74420.1]; CF000_16475 [ASK74593.1]; CF000_15930 (BcsA) [ASK74492.1]; CF000_15995 (BcsA) [ASK74505.1]; CF000_16465 [ASK74591.1]; CF000_15625 [ASK74435.1]; CF000_07485 [ASK72951.1]; CF000_07590 [ASK72971.1]; CF000_06840 [ASK72839.1]; CF000_07595 [ASK72972.1]; CF000_07585 [ASK72970.1]; CF000_16400 [ASK74580.1]; CF000_22995 [ASK75742.1]; CF000_29270 [ASK76867.1]
GT4 (7): CF000_28360 [ASK76704.1]; CF000_16455 [ASK74589.1]; CF000_07490 [ASK72952.1]; CF000_22985 [ASK75740.1]; CF000_22990 [ASK75741.1]; CF000_07580 [ASK72969.1]; CF000_16460 [ASK74590.1]
GT4+GT2 (1): CF000_19430 [ASK75117.1]
GT5 (1): CF000_15255 [ASK74366.1]
GT9 (4): CF000_16420 [ASK74584.1]; CF000_16450 (RfaQ) [ASK74588.1]; CF000_00295 [ASK71650.1]; CF000_16425 [ASK74585.1]
GT19 (1): CF000_22675 [ASK75690.1]
GT20 (1): CF000_06615 [ASK72800.1]
GT26 (1): CF000_18255 [ASK74915.1]
GT28 (1): CF000_22085 (MurG) [ASK75578.1]
GT30 (1): CF000_16470 [ASK74592.1]
GT35 (2): CF000_15215 [ASK74358.1]; CF000_15250 [ASK74365.1]
GT51 (4): CF000_10025 [ASK73415.1]; CF000_14310 [ASK74197.1]; CF000_15175 [ASK74352.1]; CF000_22500 (MrcB) [ASK75658.1]
GT56 (1): CF000_18245 [ASK74913.1]
GT73 (1): CF000_16430 [ASK74586.1]
GT83 (1): CF000_15610 [ASK74432.1]
GT107+GT107 (1): CF000_31260 [ASK77478.1]
GT111+GT8 (1): CF000_07505 [ASK72955.1]
GT119 (2): CF000_22080 [ASK75577.1]; CF000_26075 [ASK76301.1]
GT120 (1): CF000_18250 [ASK74914.1]
GT121 (1): CF000_16435 [ASK77166.1]
GTnc (1): CF000_07570 [ASK72967.1]
PL2 (1): CF000_28930 [ASK76806.1]
PL9 (1): CF000_17260 [ASK74738.1]
PL17 (1): CF000_06210 [ASK72723.1]
PL22 (2): CF000_12300 [ASK73825.1]; CF000_12265 [ASK73818.1]
PL38 (2): CF000_06205 [ASK72722.1]; CF000_06180 [ASK77080.1]
CE4 (1): CF000_28870 [ASK76794.1]
CE8 (2): CF000_02230 [ASK72000.1]; CF000_26830 [ASK76432.1]
CE9 (1): CF000_26240 [ASK76325.1]
CE11 (1): CF000_22115 [ASK75584.1]
AA10+CBM73 (1): CF000_20130 [ASK75243.1]
CBM34+GH13 (1): CF000_23740 [ASK75873.1]
CBM41+CBM48+GH13 (1): CF000_22480 [ASK75654.1]
CBM48+GH13 (4): CF000_02915 (GlgX) [ASK72125.1]; CF000_15265 (GlgX) [ASK74368.1]; CF000_15270 (GlgB) [ASK74369.1]; CF000_02905 (TreZ) [ASK72123.1]
CBM50 (5): CF000_06500 [ASK72778.1]; CF000_11460 (NlpD) [ASK73670.1]; CF000_12700 [ASK73901.1]; CF000_08690 [ASK73171.1]; CF000_03125 [ASK72159.1]